EMBL GEMs Propionibacterium cyclohexanicum DSM 16859: Transport, Inner Membrane
Organism: Propionibacterium cyclohexanicum DSM 16859
90 reactions and 54 genes.
The model file names no subsystems; reactions are grouped by the subsystem or pathway that their identifiers have in BiGG, VMH, KEGG or MetaCyc, so a group may be only a fragment of its pathway.

- 1,2-Diacyl-sn-glycerol (dihexadecanoyl, n-C16:0) [periplasm] → 1,2-Diacyl-sn-glycerol (dihexadecanoyl, n-C16:0) [cytosol]. 1,2 diacylglycerol transport via flipping (periplasm to cytoplasm, n-C16:0), no gene assigned.
- 1,2-Diacyl-sn-glycerol (dihexadec-9-enoyl, n-C16:1) [periplasm] → 1,2-Diacyl-sn-glycerol (dihexadec-9-enoyl, n-C16:1) [cytosol]. 1,2 diacylglycerol transport via flipping (periplasm to cytoplasm, n-C16:1), no gene assigned.
- 2-Acyl-sn-glycero-3-phosphoethanolamine (n-C12:0) [periplasm] → 2-Acyl-sn-glycero-3-phosphoethanolamine (n-C12:0) [cytosol]. 2-Acyl-sn-glycero-3-phosphoethanolamine (n-C12:0) transporter via facilitated diffusion (periplasm), no gene assigned.
- 2-Acyl-sn-glycero-3-phosphoethanolamine (n-C14:0) [periplasm] → 2-Acyl-sn-glycero-3-phosphoethanolamine (n-C14:0) [cytosol]. 2-Acyl-sn-glycero-3-phosphoethanolamine (n-C14:0) transporter via facilitated diffusion (periplasm), no gene assigned.
- 2-Acyl-sn-glycero-3-phosphoethanolamine (n-C14:1) [periplasm] → 2-Acyl-sn-glycero-3-phosphoethanolamine (n-C14:1) [cytosol]. 2-Acyl-sn-glycero-3-phosphoethanolamine (n-C14:1) transporter via facilitated diffusion (periplasm), no gene assigned.
- 2-Acyl-sn-glycero-3-phosphoethanolamine (n-C16:0) [periplasm] → 2-Acyl-sn-glycero-3-phosphoethanolamine (n-C16:0) [cytosol]. 2-Acyl-sn-glycero-3-phosphoethanolamine (n-C16:0) transporter via facilitated diffusion (periplasm), no gene assigned.
- 2-Acyl-sn-glycero-3-phosphoethanolamine (n-C16:1) [periplasm] → 2-Acyl-sn-glycero-3-phosphoethanolamine (n-C16:1) [cytosol]. 2-Acyl-sn-glycero-3-phosphoethanolamine (n-C16:1) transporter via facilitated diffusion (periplasm), no gene assigned.
- 2-Acyl-sn-glycero-3-phosphoethanolamine (n-C18:0) [periplasm] → 2-Acyl-sn-glycero-3-phosphoethanolamine (n-C18:0) [cytosol]. 2-Acyl-sn-glycero-3-phosphoethanolamine (n-C18:0) transporter via facilitated diffusion (periplasm), no gene assigned.
- 2-Acyl-sn-glycero-3-phosphoethanolamine (n-C18:1) [periplasm] → 2-Acyl-sn-glycero-3-phosphoethanolamine (n-C18:1) [cytosol]. 2-Acyl-sn-glycero-3-phosphoethanolamine (n-C18:1) transporter via facilitated diffusion (periplasm), no gene assigned.
- 2-Acyl-sn-glycero-3-phosphoglycerol (n-C14:1) [periplasm] → 2-Acyl-sn-glycero-3-phosphoglycerol (n-C14:1) [cytosol]. 2-Acyl-sn-glycero-3-phosphoglycerol (n-C14:1) transporter via facilitated diffusion (periplasm), no gene assigned.
- 2-Acyl-sn-glycero-3-phosphoglycerol (n-C18:0) [periplasm] → 2-Acyl-sn-glycero-3-phosphoglycerol (n-C18:0) [cytosol]. 2-Acyl-sn-glycero-3-phosphoglycerol (n-C18:0) transporter via facilitated diffusion (periplasm), no gene assigned.
- 2-Acyl-sn-glycero-3-phosphoglycerol (n-C18:1) [periplasm] → 2-Acyl-sn-glycero-3-phosphoglycerol (n-C18:1) [cytosol]. 2-Acyl-sn-glycero-3-phosphoglycerol (n-C18:1) transporter via facilitated diffusion (periplasm), no gene assigned.
- H+ [periplasm] + 3-Oxoadipate [periplasm] ⇌ H+ [cytosol] + 3-Oxoadipate [cytosol]. 3OXOADPt LPAREN pp RPAREN, no gene assigned.
- H+ [periplasm] + 4-Hydroxyphenylacetate [periplasm] → H+ [cytosol] + 4-Hydroxyphenylacetate [cytosol]. 4 hydroxyphenylacetate transport in via proton symport periplasm, encoded by WP_091970010.1.
- Adenine [periplasm] + H+ [periplasm] ⇌ Adenine [cytosol] + H+ [cytosol]. Adenine transport via proton symport (reversible) (periplasm), encoded by WP_091971176.1.
- Allantoin [periplasm] + H+ [periplasm] ⇌ Allantoin [cytosol] + H+ [cytosol]. Allantoin transport in via proton symport (periplasm), encoded by WP_091969842.1.
- L-Arabinose [cytosol] + H+ [periplasm] → H+ [cytosol] + L-Arabinose [periplasm]. L-arabinose transport via proton antiport (periplasm), encoded by WP_091971460.1.
- ATP [cytosol] + H2O [cytosol] + L-Arginine [periplasm] → ADP [cytosol] + L-Arginine [cytosol] + H+ [cytosol] + Phosphate [cytosol]. L-arginine transport via ABC system (periplasm) (EC 3.6.3.21), encoded by WP_091968752.1 and WP_091969126.1.
- L-Asparagine [periplasm] + H+ [periplasm] ⇌ L-Asparagine [cytosol] + H+ [cytosol]. L-asparagine reversible transport via proton symport (periplasm), no gene assigned.
- L-Aspartate [periplasm] + H+ [periplasm] → L-Aspartate [cytosol] + H+ [cytosol]. L-aspartate transport in via proton symport (periplasm), encoded by WP_091971187.1.
- H+ [periplasm] + Benzaldehyde [periplasm] → H+ [cytosol] + Benzaldehyde [cytosol]. Benzaldehyde transport in via proton symport (periplasm), no gene assigned.
- ATP [cytosol] + H2O [cytosol] + Calcium [periplasm] → ADP [cytosol] + Calcium [cytosol] + H+ [cytosol] + Phosphate [cytosol]. Calcium transport via ABC system (periplasm) (EC 3.6.3.8), encoded by WP_091967236.1.
- D-Alanine [periplasm] + H+ [periplasm] → D-Alanine [cytosol] + H+ [cytosol]. D-alanine transport in via proton symport (periplasm), no gene assigned.
- H+ [periplasm] + D Arabinose [cytosol] → H+ [cytosol] + D Arabinose [periplasm]. D-arabinose transport via proton antiport (periplasm), encoded by WP_091966802.1 or WP_091971460.1.
- H+ [periplasm] + D-Lactate [periplasm] ⇌ H+ [cytosol] + D-Lactate [cytosol]. D-lactate transport via proton symport (periplasm), encoded by WP_091970066.1.
- ATP [cytosol] + Coenzyme A [cytosol] + Butyrate (n-C4:0) [periplasm] + H+ [periplasm] → AMP [cytosol] + Butanoyl-CoA [cytosol] + H+ [cytosol] + Diphosphate [cytosol]. Fatty-acid--CoA ligase (butanoate transport via vectoral Co-A coupling), encoded by WP_091970216.1.
- Formaldehyde [periplasm] ⇌ Formaldehyde [cytosol]. Formaldehyde transport via diffusion (periplasm), spontaneous (no gene).
- GTP [cytosol] + H2O [cytosol] + Fe2+ [periplasm] → Fe2+ [cytosol] + GDP [cytosol] + H+ [cytosol] + Phosphate [cytosol]. Iron (II) transport via ABC system (GTP) (periplasm), encoded by WP_091968036.1.
- GTP [cytosol] + H2O [cytosol] + Fe3+ [periplasm] → Fe3+ [cytosol] + GDP [cytosol] + H+ [cytosol] + Phosphate [cytosol]. Iron (III) transport via ABC system (GTP) (periplasm), encoded by WP_091968036.1.
- ATP [cytosol] + Enterochelin [cytosol] + H2O [cytosol] → ADP [cytosol] + H+ [cytosol] + Phosphate [cytosol] + Enterochelin [periplasm]. Enterochelin transport2 via ABC system periplasm, encoded by WP_091969580.1 or WP_091970265.1.
- ATP [cytosol] + H2O [cytosol] + Glycerophosphoglycerol [periplasm] → ADP [cytosol] + Glycerophosphoglycerol [cytosol] + H+ [cytosol] + Phosphate [cytosol]. Sn-glycerol-3-phosphoglycerol transport via ABC system (periplasm), no gene assigned.
- ATP [cytosol] + H2O [cytosol] + D-Glucose [periplasm] → ADP [cytosol] + D-Glucose [cytosol] + H+ [cytosol] + Phosphate [cytosol]. D-glucose transport via ABC system (periplasm) (EC 3.6.3.17), encoded by WP_091967396.1 and WP_091968266.1 and WP_091968283.1 and WP_091968285.1.
- D-Gluconate [periplasm] + H+ [periplasm] ⇌ D-Gluconate [cytosol] + H+ [cytosol]. D-gluconate transport via proton symport, reversible (periplasm), encoded by WP_091970930.1.
- D-Glucuronate [periplasm] + H+ [periplasm] ⇌ D-Glucuronate [cytosol] + H+ [cytosol]. D-glucuronate transport via proton symport, reversible (periplasm), encoded by WP_091968622.1 or WP_091970901.1.
- ATP [cytosol] + H2O [cytosol] + L-Glutamine [periplasm] → ADP [cytosol] + L-Glutamine [cytosol] + H+ [cytosol] + Phosphate [cytosol]. L-glutamine transport via ABC system (periplasm) (EC 3.6.3.21), encoded by (WP_091968752.1 and WP_091969126.1) or (WP_091967844.1 and WP_091968756.1 and WP_091969126.1) or (WP_091968756.1 and WP_091969126.1 and WP_091969734.1).
- L-Glutamate [periplasm] + H+ [periplasm] ⇌ L-Glutamate [cytosol] + H+ [cytosol]. L-glutamate transport via proton symport, reversible (periplasm), encoded by WP_091971187.1.
- 4-Aminobutanoate [cytosol] + L-Glutamate [periplasm] ⇌ L-Glutamate [cytosol] + 4-Aminobutanoate [periplasm]. 4-aminobutyrate/glutamate antiport (periplasm), no gene assigned.
- 4-Aminobutanoate [periplasm] + H+ [periplasm] → 4-Aminobutanoate [cytosol] + H+ [cytosol]. 4-aminobutyrate transport in via proton symport (periplasm), encoded by WP_091971212.1.
- ATP [cytosol] + H2O [cytosol] + Glycerol 3-phosphate [periplasm] → ADP [cytosol] + Glycerol 3-phosphate [cytosol] + H+ [cytosol] + Phosphate [cytosol]. Sn-Glycerol 3-phosphate transport via ABC system (periplasm) (EC 3.6.3.20), no gene assigned.
- Glycolate [periplasm] + H+ [periplasm] ⇌ Glycolate [cytosol] + H+ [cytosol]. Glycolate transport via proton symport, reversible (periplasm), encoded by WP_091970066.1.
- Glycerol [cytosol] ⇌ Glycerol [periplasm]. Glycerol transport via channel (periplasm), spontaneous (no gene).
- H2O [periplasm] ⇌ H2O [cytosol]. H2O transport via diffusion (periplasm), spontaneous (no gene).
- Hydrogen sulfide [cytosol] → Hydrogen sulfide [periplasm]. H2s transport (periplasm), spontaneous (no gene).
- H+ [periplasm] + Hexanoate (n-C6:0) [periplasm] ⇌ H+ [cytosol] + Hexanoate (n-C6:0) [cytosol]. Hexanoate transport via proton symport, reversible (periplasm), no gene assigned.
- ATP [cytosol] + H2O [cytosol] + L-Histidine [periplasm] → ADP [cytosol] + H+ [cytosol] + L-Histidine [cytosol] + Phosphate [cytosol]. L-histidine transport via ABC system (periplasm) (EC 3.6.3.21), encoded by WP_091968752.1 and WP_091969126.1.
- H+ [periplasm] + L-Histidine [periplasm] ⇌ H+ [cytosol] + L-Histidine [cytosol]. L-histidine reversible transport via proton symport (periplasm), encoded by WP_091968531.1.
- Myo-Inositol [periplasm] + Sodium [periplasm] → Myo-Inositol [cytosol] + Sodium [cytosol]. Na+/myo-inositol symporter (periplasm), encoded by WP_091971079.1.
- ATP [cytosol] + H2O [cytosol] + L-Leucine [periplasm] → ADP [cytosol] + H+ [cytosol] + L-Leucine [cytosol] + Phosphate [cytosol]. L-leucine transport via ABC system (periplasm), encoded by WP_091970293.1 and WP_091970294.1 and WP_091970296.1 and WP_091970298.1 and WP_091970300.1.
- H+ [periplasm] + L-Leucine [periplasm] ⇌ H+ [cytosol] + L-Leucine [cytosol]. L-leucine reversible transport via proton symport (periplasm), no gene assigned.
- H+ [periplasm] + L-Lactate [periplasm] ⇌ H+ [cytosol] + L-Lactate [cytosol]. L-lactate reversible transport via proton symport (periplasm), encoded by WP_091970066.1.
- ATP [cytosol] + H2O [cytosol] + L-Lysine [periplasm] → ADP [cytosol] + H+ [cytosol] + L-Lysine [cytosol] + Phosphate [cytosol]. L-lysine transport via ABC system (periplasm) (EC 3.6.3.21), encoded by WP_091968752.1 and WP_091969126.1.
- Nitrogen [periplasm] ⇌ Nitrogen [cytosol]. Nitrogen exchange, diffusion (periplasm), no gene assigned.
- ATP [cytosol] + H2O [cytosol] + 1,2-didodecanoyl-sn-glycerol 3-phosphate [cytosol] → ADP [cytosol] + H+ [cytosol] + Phosphate [cytosol] + 1,2-didodecanoyl-sn-glycerol 3-phosphate [periplasm]. Phosphatidate transport via ABC system (n-C12:0, periplasm), encoded by WP_091969715.1 or WP_091970263.1 or WP_091970568.1.
- ATP [cytosol] + H2O [cytosol] + 1,2-dihexadecanoyl-sn-glycerol 3-phosphate [cytosol] → ADP [cytosol] + H+ [cytosol] + Phosphate [cytosol] + 1,2-dihexadecanoyl-sn-glycerol 3-phosphate [periplasm]. Phosphatidate transport via ABC system (n-C16:0, periplasm), encoded by WP_091969715.1 or WP_091970263.1 or WP_091970568.1.
- ATP [cytosol] + H2O [cytosol] + 1,2-dihexadec-9-enoyl-sn-glycerol 3-phosphate [cytosol] → ADP [cytosol] + H+ [cytosol] + Phosphate [cytosol] + 1,2-dihexadec-9-enoyl-sn-glycerol 3-phosphate [periplasm]. Phosphatidate transport via ABC system (n-C16:1, periplasm), encoded by WP_091969715.1 or WP_091970263.1 or WP_091970568.1.
- ATP [cytosol] + H2O [cytosol] + 1,2-dioctadec-11-enoyl-sn-glycerol 3-phosphate [cytosol] → ADP [cytosol] + H+ [cytosol] + Phosphate [cytosol] + 1,2-dioctadec-11-enoyl-sn-glycerol 3-phosphate [periplasm]. Phosphatidate transport via ABC system (n-C18:1, periplasm), encoded by WP_091969715.1 or WP_091970263.1 or WP_091970568.1.
- ATP [cytosol] + H2O [cytosol] + Phosphatidylethanolamine (didodecanoyl, n-C12:0) [cytosol] → ADP [cytosol] + H+ [cytosol] + Phosphate [cytosol] + Phosphatidylethanolamine (didodecanoyl, n-C12:0) [periplasm]. Phosphatidylethanolamine transport via ABC system (n-C12:0, periplasm), encoded by WP_091969715.1 or WP_091970263.1 or WP_091970568.1.
- ATP [cytosol] + H2O [cytosol] + Phosphatidylethanolamine (ditetradecanoyl, n-C14:0) [cytosol] → ADP [cytosol] + H+ [cytosol] + Phosphate [cytosol] + Phosphatidylethanolamine (ditetradecanoyl, n-C14:0) [periplasm]. Phosphatidylethanolamine transport via ABC system (n-C14:0, periplasm), encoded by WP_091969715.1 or WP_091970263.1 or WP_091970568.1.
- ATP [cytosol] + H2O [cytosol] + Phosphatidylethanolamine (ditetradec-7-enoyl, n-C14:1) [cytosol] → ADP [cytosol] + H+ [cytosol] + Phosphate [cytosol] + Phosphatidylethanolamine (ditetradec-7-enoyl, n-C14:1) [periplasm]. Phosphatidylethanolamine transport via ABC system (n-C14:1, periplasm), encoded by WP_091969715.1 or WP_091970263.1 or WP_091970568.1.
- ATP [cytosol] + H2O [cytosol] + Phosphatidylethanolamine (dihexadecanoyl, n-C16:0) [cytosol] → ADP [cytosol] + H+ [cytosol] + Phosphate [cytosol] + Phosphatidylethanolamine (dihexadecanoyl, n-C16:0) [periplasm]. Phosphatidylethanolamine transport via ABC system (n-C16:0, periplasm), encoded by WP_091969715.1 or WP_091970263.1 or WP_091970568.1.
- ATP [cytosol] + H2O [cytosol] + Phosphatidylethanolamine (dihexadec-9enoyl, n-C16:1) [cytosol] → ADP [cytosol] + H+ [cytosol] + Phosphate [cytosol] + Phosphatidylethanolamine (dihexadec-9enoyl, n-C16:1) [periplasm]. Phosphatidylethanolamine transport via ABC system (n-C16:1, periplasm), encoded by WP_091969715.1 or WP_091970263.1 or WP_091970568.1.
- ATP [cytosol] + H2O [cytosol] + Phosphatidylethanolamine (dioctadecanoyl, n-C18:0) [cytosol] → ADP [cytosol] + H+ [cytosol] + Phosphate [cytosol] + Phosphatidylethanolamine (dioctadecanoyl, n-C18:0) [periplasm]. Phosphatidylethanolamine transport via ABC system (n-C18:0, periplasm), encoded by WP_091969715.1 or WP_091970263.1 or WP_091970568.1.
- ATP [cytosol] + H2O [cytosol] + Phosphatidylethanolamine (dioctadec-11-enoyl, n-C18:1) [cytosol] → ADP [cytosol] + H+ [cytosol] + Phosphate [cytosol] + Phosphatidylethanolamine (dioctadec-11-enoyl, n-C18:1) [periplasm]. Phosphatidylethanolamine transport via ABC system (n-C18:1, periplasm), encoded by WP_091969715.1 or WP_091970263.1 or WP_091970568.1.
- ATP [cytosol] + H2O [cytosol] + Phosphatidylglycerol (didodecanoyl, n-C12:0) [cytosol] → ADP [cytosol] + H+ [cytosol] + Phosphate [cytosol] + Phosphatidylglycerol (didodecanoyl, n-C12:0) [periplasm]. Phosphatidylglycerol transport via ABC system (n-C12:0, periplasm), encoded by WP_091969715.1 or WP_091970263.1 or WP_091970568.1.
- ATP [cytosol] + H2O [cytosol] + Phosphatidylglycerol (ditetradec-7-enoyl, n-C14:1) [cytosol] → ADP [cytosol] + H+ [cytosol] + Phosphate [cytosol] + Phosphatidylglycerol (ditetradec-7-enoyl, n-C14:1) [periplasm]. Phosphatidylglycerol transport via ABC system (n-C14:1, periplasm), encoded by WP_091969715.1 or WP_091970263.1 or WP_091970568.1.
- ATP [cytosol] + H2O [cytosol] + Phosphatidylglycerol (dihexadecanoyl, n-C16:0) [cytosol] → ADP [cytosol] + H+ [cytosol] + Phosphate [cytosol] + Phosphatidylglycerol (dihexadecanoyl, n-C16:0) [periplasm]. Phosphatidylglycerol transport via ABC system (n-C16:0, periplasm), encoded by WP_091969715.1 or WP_091970263.1 or WP_091970568.1.
- ATP [cytosol] + H2O [cytosol] + Phosphatidylglycerol (dihexadec-9-enoyl, n-C16:1) [cytosol] → ADP [cytosol] + H+ [cytosol] + Phosphate [cytosol] + Phosphatidylglycerol (dihexadec-9-enoyl, n-C16:1) [periplasm]. Phosphatidylglycerol transport via ABC system (n-C16:1, periplasm), encoded by WP_091969715.1 or WP_091970263.1 or WP_091970568.1.
- ATP [cytosol] + H2O [cytosol] + Phosphatidylglycerol (dioctadecanoyl, n-C18:0) [cytosol] → ADP [cytosol] + H+ [cytosol] + Phosphate [cytosol] + Phosphatidylglycerol (dioctadecanoyl, n-C18:0) [periplasm]. Phosphatidylglycerol transport via ABC system (n-C18:0, periplasm), encoded by WP_091969715.1 or WP_091970263.1 or WP_091970568.1.
- ATP [cytosol] + H2O [cytosol] + Phosphatidylglycerophosphate (dihexadecanoyl, n-C16:0) [cytosol] → ADP [cytosol] + H+ [cytosol] + Phosphate [cytosol] + Phosphatidylglycerophosphate (dihexadecanoyl, n-C16:0) [periplasm]. Phosphatidylglycerophosphate transport via ABC system (n-C16:0, periplasm), encoded by WP_091969715.1 or WP_091970263.1 or WP_091970568.1.
- ATP [cytosol] + H2O [cytosol] + Phosphatidylglycerophosphate (dioctadec-11-enoyl, n-C18:1) [cytosol] → ADP [cytosol] + H+ [cytosol] + Phosphate [cytosol] + Phosphatidylglycerophosphate (dioctadec-11-enoyl, n-C18:1) [periplasm]. Phosphatidylglycerophosphate transport via ABC system (n-C18:1, periplasm), encoded by WP_091969715.1 or WP_091970263.1 or WP_091970568.1.
- ATP [cytosol] + H2O [cytosol] + Protoheme [cytosol] → ADP [cytosol] + H+ [cytosol] + Phosphate [cytosol] + Protoheme [periplasm]. Protoheme transport via ABC system (periplasm) (EC 3.6.3.41), encoded by WP_091967053.1 and WP_091967164.1 and WP_091967259.1.
- H+ [periplasm] + L-Phenylalanine [periplasm] ⇌ H+ [cytosol] + L-Phenylalanine [cytosol]. L-phenylalanine reversible transport via proton symport (periplasm), encoded by WP_091968531.1.
- H+ [periplasm] + L-Proline [periplasm] ⇌ H+ [cytosol] + L-Proline [cytosol]. L-proline reversible transport via proton symport (periplasm), encoded by WP_091968531.1.
- ATP [cytosol] + H2O [cytosol] + Putrescine [periplasm] → ADP [cytosol] + H+ [cytosol] + Phosphate [cytosol] + Putrescine [cytosol]. Putrescine transport via ABC system (periplasm) (EC 3.6.3.31), encoded by WP_091967291.1.
- H+ [periplasm] + Putrescine [periplasm] → H+ [cytosol] + Putrescine [cytosol]. Putrescine transport in via proton symport, encoded by WP_091967514.1.
- ATP [cytosol] + H2O [cytosol] + Salmochelin-S4 [cytosol] → ADP [cytosol] + H+ [cytosol] + Phosphate [cytosol] + Salmochelin-S4 [periplasm]. Salmochelin S4 transport via ABC system periplasm, encoded by WP_091969580.1 or WP_091970265.1.
- H+ [periplasm] + Shikimate [periplasm] → H+ [cytosol] + Shikimate [cytosol]. Shikimate transport in via proton symport (periplasm), encoded by WP_091970403.1.
- H+ [periplasm] + L-Tryptophan [periplasm] ⇌ H+ [cytosol] + L-Tryptophan [cytosol]. L-tryptophan reversible transport via proton symport (periplasm), encoded by WP_091968531.1.
- H+ [periplasm] + L-Tyrosine [periplasm] ⇌ H+ [cytosol] + L-Tyrosine [cytosol]. L-tyrosine reversible transport via proton symport (periplasm), encoded by WP_091968531.1.
- H+ [periplasm] + Uracil [periplasm] → H+ [cytosol] + Uracil [cytosol]. Uracil transport in via proton symport (periplasm), encoded by WP_091968627.1.
- ATP [cytosol] + H2O [cytosol] + L-Cysteine [periplasm] → ADP [cytosol] + L-Cysteine [cytosol] + H+ [cytosol] + Phosphate [cytosol]. L-cysteine uptake via ABC system (periplasm) (EC 3.6.3.21), encoded by WP_091968752.1 and WP_091969128.1 and WP_091969694.1.
- L-Cysteine [cytosol] → L-Cysteine [periplasm]. L-cysteine export via facilitated transport, no gene assigned.
- ATP [cytosol] + Reduced glutathione [cytosol] + H2O [cytosol] → ADP [cytosol] + H+ [cytosol] + Phosphate [cytosol] + Reduced glutathione [periplasm]. Glutathione export via ABC system (cytoplasm to periplasm), encoded by WP_091969715.1.
- ATP [cytosol] + H2O [cytosol] + Reduced glutathione [periplasm] → ADP [cytosol] + Reduced glutathione [cytosol] + H+ [cytosol] + Phosphate [cytosol]. Reduced glutathione via ABC system (periplasm), encoded by (WP_091968111.1 and WP_091968114.1 and WP_091968320.1 and WP_091970203.1) or (WP_091968111.1 and WP_091968320.1 and WP_091970141.1 and WP_091970203.1).
- Lactose [cytosol] + H+ [periplasm] → H+ [cytosol] + Lactose [periplasm]. Lactose transport via proton aniport (periplasm), encoded by WP_091971460.1.
- H+ [periplasm] + Lactose [periplasm] ⇌ H+ [cytosol] + Lactose [cytosol]. Lactose transport via proton symport (periplasm), encoded by WP_091966804.1.
- H+ [periplasm] + Melibiose [periplasm] → H+ [cytosol] + Melibiose [cytosol]. Melibiose transport in via symport (periplasm), encoded by WP_091968301.1 or WP_091968744.1.
- Melibiose [cytosol] + H+ [periplasm] → H+ [cytosol] + Melibiose [periplasm]. Melibiose transport in via antiport (periplasm), encoded by WP_091971460.1.
- ATP [cytosol] + H2O [cytosol] + L-Threonine [periplasm] → ADP [cytosol] + H+ [cytosol] + Phosphate [cytosol] + L-Threonine [cytosol]. L-threonine transport via ABC system (periplasm), encoded by WP_091970293.1 and WP_091970294.1 and WP_091970296.1 and WP_091970298.1 and WP_091970300.1.
- L-Threonine [cytosol] + H+ [periplasm] → H+ [cytosol] + L-Threonine [periplasm]. L-threonine efflux transport via proton antiport (periplasm), encoded by WP_091970190.1 or WP_091970192.1.